Urate degradation in Brevibacterium linens

Class: Purine metabolism. Proteins placed by automatic annotation (unreviewed entries).

Sub-pathway: (S)-allantoin from urate
Step 1 of 3: factor independent urate hydroxylase (EC 1.7.3.3). Genes: AE0388_1131 (A0A0B9AC79)
  urate + O2 + H2O = 5-hydroxyisourate + H2O2 [RHEA:21368]
